# Sopen01g005390 targets

Organism: Solanum pennellii
Source: PlantRegMap
Method: promoter scan with the factor's binding motif, no further support

Genes with the motif in their promoter (289):
Sopen00g002260, Sopen00g004000, Sopen00g004110, Sopen00g005560, Sopen00g006240, Sopen00g008520, Sopen00g009160, Sopen00g009500, Sopen00g012000, Sopen00g012850, Sopen00g013710, Sopen01g001030, Sopen01g001210, Sopen01g002430, Sopen01g006190, Sopen01g011910, Sopen01g011970, Sopen01g012320, Sopen01g013600, Sopen01g015360, Sopen01g019190, Sopen01g022190, Sopen01g022630, Sopen01g026020, Sopen01g028970,
Sopen01g034690, Sopen01g034920, Sopen01g035420, Sopen01g035750, Sopen01g036940, Sopen01g038230, Sopen01g038450, Sopen01g039120, Sopen01g039510, Sopen01g040290, Sopen01g041210, Sopen01g041370, Sopen01g042550, Sopen01g046360, Sopen01g047900, Sopen01g048660, Sopen01g049460, Sopen01g052660, Sopen01g053720, Sopen01g053750, Sopen01g054440, Sopen02g003080, Sopen02g007620, Sopen02g012470, Sopen02g015850,
Sopen02g016390, Sopen02g017760, Sopen02g019100, Sopen02g019420, Sopen02g022300, Sopen02g023970, Sopen02g030370, Sopen02g032290, Sopen02g033100, Sopen02g033930, Sopen02g035300, Sopen02g035720, Sopen02g035770, Sopen02g036260, Sopen02g036440, Sopen02g037680, Sopen02g038010, Sopen03g001370, Sopen03g001900, Sopen03g002790, Sopen03g003200, Sopen03g003320, Sopen03g004330, Sopen03g006840, Sopen03g016710,
Sopen03g020460, Sopen03g021180, Sopen03g021590, Sopen03g021960, Sopen03g022050, Sopen03g022060, Sopen03g022080, Sopen03g022820, Sopen03g026170, Sopen03g027770, Sopen03g029330, Sopen03g029630, Sopen03g029880, Sopen03g030080, Sopen03g030650, Sopen03g031290, Sopen03g032370, Sopen03g033450, Sopen03g033770, Sopen03g033860, Sopen03g035640, Sopen03g037430, Sopen03g037770, Sopen03g039070, Sopen03g039200,
Sopen03g040150, Sopen04g002020, Sopen04g005140, Sopen04g006160, Sopen04g007210, Sopen04g007220, Sopen04g008590, Sopen04g008600, Sopen04g008980, Sopen04g010030, Sopen04g011130, Sopen04g014200, Sopen04g014800, Sopen04g014860, Sopen04g015690, Sopen04g015800, Sopen04g019750, Sopen04g024600, Sopen04g027070, Sopen04g028820, Sopen04g029240, Sopen04g029710, Sopen04g031590, Sopen04g033170, Sopen04g034030,
Sopen04g036430, Sopen05g002220, Sopen05g005520, Sopen05g005650, Sopen05g007690, Sopen05g009220, Sopen05g011470, Sopen05g013220, Sopen05g013930, Sopen05g015890, Sopen05g018090, Sopen05g018680, Sopen05g019830, Sopen05g025050, Sopen05g027780, Sopen05g029700, Sopen05g029930, Sopen05g030400, Sopen05g031520, Sopen05g032970, Sopen05g033130, Sopen05g033930, Sopen06g005730, Sopen06g012200, Sopen06g015850,
Sopen06g017210, Sopen06g017270, Sopen06g017540, Sopen06g018260, Sopen06g018710, Sopen06g019250, Sopen06g019340, Sopen06g020730, Sopen06g022070, Sopen06g022080, Sopen06g027870, Sopen06g027920, Sopen06g028400, Sopen06g028700, Sopen06g029410, Sopen06g031130, Sopen06g031430, Sopen06g031640, Sopen06g033520, Sopen06g033730, Sopen06g033740, Sopen06g034050, Sopen06g034350, Sopen06g034550, Sopen07g001870,
Sopen07g002000, Sopen07g002380, Sopen07g002540, Sopen07g003130, Sopen07g003160, Sopen07g003610, Sopen07g004210, Sopen07g004890, Sopen07g005070, Sopen07g006540, Sopen07g006860, Sopen07g006970, Sopen07g006990, Sopen07g008580, Sopen07g008650, Sopen07g010840, Sopen07g010920, Sopen07g012670, Sopen07g014770, Sopen07g015030, Sopen07g020760, Sopen07g021030, Sopen07g027440, Sopen07g027620, Sopen07g028530,
Sopen07g031350, Sopen07g033610, Sopen07g034570, Sopen08g006060, Sopen08g006850, Sopen08g006920, Sopen08g008670, Sopen08g013630, Sopen08g013780, Sopen08g016430, Sopen08g019740, Sopen08g019750, Sopen08g019830, Sopen08g020410, Sopen08g023080, Sopen08g023310, Sopen08g024950, Sopen08g027320, Sopen08g027520, Sopen08g027650, Sopen08g027900, Sopen09g010470, Sopen09g010660, Sopen09g013710, Sopen09g017350,
Sopen09g018280, Sopen09g020500, Sopen09g022860, Sopen09g024270, Sopen09g029350, Sopen09g029530, Sopen09g029560, Sopen09g030090, Sopen09g030540, Sopen09g033720, Sopen09g033960, Sopen09g034110, Sopen09g034410, Sopen10g002880, Sopen10g003000, Sopen10g004790, Sopen10g005570, Sopen10g007580, Sopen10g009240, Sopen10g009980, Sopen10g017560, Sopen10g019070, Sopen10g020120, Sopen10g022760, Sopen10g025130,
Sopen10g026720, Sopen10g028250, Sopen10g029980, Sopen10g032440, Sopen10g032610, Sopen10g034730, Sopen11g002050, Sopen11g003450, Sopen11g004000, Sopen11g004280, Sopen11g005570, Sopen11g007310, Sopen11g008850, Sopen11g014380, Sopen11g016470, Sopen11g018750, Sopen11g022150, Sopen11g022190, Sopen11g025240, Sopen11g026250, Sopen11g026930, Sopen11g030700, Sopen12g002540, Sopen12g002550, Sopen12g003040,
Sopen12g003780, Sopen12g004160, Sopen12g004750, Sopen12g005040, Sopen12g007010, Sopen12g011220, Sopen12g011640, Sopen12g020310, Sopen12g020450, Sopen12g020470, Sopen12g021030, Sopen12g023330, Sopen12g025030, Sopen12g028940
